Organism: Mangrovimonas yunxiaonensis. Proteins placed by automatic annotation (unreviewed entries).

Member: UDP-glucose 4-epimerase (EC 5.1.3.2). Genes: IA57_02760 (A0A084TM78)
  UDP-alpha-D-glucose = UDP-alpha-D-galactose [RHEA:22168]

Pathway: galactose metabolism (carbohydrate metabolism) in Mangrovimonas yunxiaonensis.
